Phylloquinone biosynthesis in Selaginella moellendorffii

Organism: Selaginella moellendorffii. PlantSEED functional roles with their genes and reactions; genes were assigned by protein similarity to curated Arabidopsis enzymes.

Isochorismate synthase (EC 5.4.4.2)
  genes: 121384
  Chorismate <=> Isochorismate
2-succinyl-5-enolpyruvyl-6-hydroxy-3-cyclohexene-1-carboxylic-acid synthase (EC 2.2.1.9)
  genes: 121498
  2-Oxoglutarate + H+ + Isochorismate <=> CO2 + 2-Succinyl-5-enolpyruvyl-6-hydroxy-3-cyclohexene-1-carboxylate
2-succinyl-6-hydroxy-2,4-cyclohexadiene-1-carboxylate synthase (EC 4.2.99.20)
  genes: 121498
  2-Succinyl-5-enolpyruvyl-6-hydroxy-3-cyclohexene-1-carboxylate => Pyruvate + SHCHC
O-succinylbenzoate synthase (EC 4.2.1.113)
  genes: 121498
  SHCHC => H2O + Succinylbenzoate
O-succinylbenzoic acid--CoA ligase (EC 6.2.1.26)
  genes: 89333
  ATP + CoA + Succinylbenzoate <=> ADP + Phosphate + Succinylbenzoyl-CoA
Naphthoate synthase (EC 4.1.3.36)
  genes: 170069
  H+ + Succinylbenzoyl-CoA => H2O + 1,4-Dihydroxy-2-naphthoyl-CoA
1,4-dihydroxy-2-naphthoyl-CoA hydrolase (EC 3.1.2.28), plant type
  genes: 139210
  H2O + 1,4-Dihydroxy-2-naphthoyl-CoA => CoA + H+ + 1-4-Dihydroxy-2-naphthoate
1,4-dihydroxy-2-naphthoate polyprenyltransferase (EC 2.5.1.74)
  genes: 67325
  H+ + 1-4-Dihydroxy-2-naphthoate + Phytyl diphosphate => CO2 + PPi + 3-phytyl-1,4-naphtoquinol
2-heptaprenyl-1,4-naphthoquinone methyltransferase MenG of phylloquinone biosynthesis (EC 2.1.1.-)
  genes: 141944
  S-Adenosyl-L-methionine + 3-phytyl-1,4-naphtoquinol <=> S-Adenosyl-homocysteine + H+ + Phytonadiol
Geranylgeranyl pyrophosphate synthetase (EC 2.5.1.29)
  genes: 231100, 133501, 231193
  Isopentenyldiphosphate + Farnesyldiphosphate => PPi + Geranylgeranyl diphosphate
Geranylgeranyl diphosphate reductase (EC 1.3.1.83)
  genes: 271030
  NADPH + H+ + Tetrahydrogeranylgeranyl diphosphate => NADP + Phytyl diphosphate
  NADPH + H+ + Dihydrogeranylgeranyl diphosphate => NADP + Tetrahydrogeranylgeranyl diphosphate
  NADPH + H+ + Geranylgeranyl diphosphate => NADP + Dihydrogeranylgeranyl diphosphate
  NADPH + H+ + GG-chl a <=> NADP + dihydroGG-chl a
  NADPH + 2 H+ + tetrahydroGG-chl a <=> NADP + Chlorophyll a
  NADPH + H+ + dihydroGG-chl a <=> NADP + tetrahydroGG-chl a

Class: Cofactors

MetaCyc pathways covered: phylloquinol biosynthesis; phytyl diphosphate biosynthesis